Organism: Arabidopsis lyrata
Source: AlyrataCyc enzyme list, placed on PMN pathways by enzyme name (computationally predicted pathway/genome database)

Reaction steps:
1. an acetoacetyl-[acp] + NADPH + H+ => a (3R)-3-hydroxybutanoyl-[acp] + NADP+ (EC 1.1.1.100)
   no enzyme is linked to this step in the database
2. a (3R)-3-hydroxybutanoyl-[acp] => H2O + a (2E)-but-2-enoyl-[acp] (EC 4.2.1.59)
   no enzyme is linked to this step in the database
3. a (2E)-but-2-enoyl-[acp] + NADH + H+ => a butanoyl-[acp] + NAD+ (EC 1.3.1.9)
   no enzyme is linked to this step in the database
4. a butanoyl-[acp] + a malonyl-[acp] + H+ => a 3-oxohexanoyl-[acp] + CO2 + a soluble [acyl-carrier protein] (EC 2.3.1.179, 2.3.1.41)
   no enzyme is linked to this step in the database
5. a 3-oxohexanoyl-[acp] + NADPH + H+ => a (3R)-3-hydroxyhexanoyl-[acp] + NADP+ (EC 1.1.1.100)
   no enzyme is linked to this step in the database
6. a (3R)-3-hydroxyhexanoyl-[acp] => a (2E)-hex-2-enoyl-[acp] + H2O (EC 4.2.1.59)
   no enzyme is linked to this step in the database
7. a (2E)-hex-2-enoyl-[acp] + NADH + H+ => a hexanoyl-[acp] + NAD+ (EC 1.3.1.9)
   no enzyme is linked to this step in the database
8. a hexanoyl-[acp] + a malonyl-[acp] + H+ => a 3-oxooctanoyl-[acp] + CO2 + a soluble [acyl-carrier protein] (EC 2.3.1.179, 2.3.1.41)
   no enzyme is linked to this step in the database
9. a 3-oxooctanoyl-[acp] + NADPH + H+ => a (3R)-3-hydroxyoctanoyl-[acp] + NADP+ (EC 1.1.1.100)
   no enzyme is linked to this step in the database
10. a (3R)-3-hydroxyoctanoyl-[acp] => a (2E)-oct-2-enoyl-[acp] + H2O (EC 4.2.1.59)
   no enzyme is linked to this step in the database
11. a (2E)-oct-2-enoyl-[acp] + NADH + H+ => an octanoyl-[acp] + NAD+ (EC 1.3.1.9)
   no enzyme is linked to this step in the database
12. an octanoyl-[acp] + a malonyl-[acp] + H+ => a 3-oxodecanoyl-[acp] + CO2 + a soluble [acyl-carrier protein] (EC 2.3.1.179, 2.3.1.41)
   no enzyme is linked to this step in the database
13. a 3-oxodecanoyl-[acp] + NADPH + H+ => a (3R)-3-hydroxydecanoyl-[acp] + NADP+ (EC 1.1.1.100)
   no enzyme is linked to this step in the database
14. a (3R)-3-hydroxydecanoyl-[acp] => a (2E)-dec-2-enoyl-[acp] + H2O (EC 4.2.1.59)
   no enzyme is linked to this step in the database
15. a (2E)-dec-2-enoyl-[acp] + NADH + H+ => a decanoyl-[acp] + NAD+ (EC 1.3.1.9)
   no enzyme is linked to this step in the database
16. a decanoyl-[acp] + a malonyl-[acp] + H+ => a 3-oxododecanoyl-[acp] + CO2 + a soluble [acyl-carrier protein] (EC 2.3.1.179, 2.3.1.41)
   no enzyme is linked to this step in the database
17. a 3-oxododecanoyl-[acp] + NADPH + H+ => a (3R)-3-hydroxydodecanoyl-[acp] + NADP+ (EC 1.1.1.100)
   no enzyme is linked to this step in the database
18. a (3R)-3-hydroxydodecanoyl-[acp] => a (2E)-dodec-2-enoyl-[acp] + H2O (EC 4.2.1.59)
   no enzyme is linked to this step in the database
19. a (2E)-dodec-2-enoyl-[acp] + NADH + H+ => a dodecanoyl-[acp] + NAD+ (EC 1.3.1.9)
   no enzyme is linked to this step in the database
20. a dodecanoyl-[acp] + a malonyl-[acp] + H+ => a 3-oxotetradecanoyl-[acp] + CO2 + a soluble [acyl-carrier protein] (EC 2.3.1.41, 2.3.1.179)
   no enzyme is linked to this step in the database
21. a 3-oxotetradecanoyl-[acp] + NADPH + H+ => a (3R)-3-hydroxytetradecanoyl-[acp] + NADP+ (EC 1.1.1.100)
   no enzyme is linked to this step in the database
22. a (3R)-3-hydroxytetradecanoyl-[acp] => a (2E)-tetradec-2-enoyl-[acp] + H2O (EC 4.2.1.59)
   no enzyme is linked to this step in the database
23. a (2E)-tetradec-2-enoyl-[acp] + NADH + H+ => a myristoyl-[acp] + NAD+ (EC 1.3.1.9)
   no enzyme is linked to this step in the database
24. a myristoyl-[acp] + a malonyl-[acp] + H+ => a 3-oxohexadecanoyl-[acp] + CO2 + a soluble [acyl-carrier protein] (EC 2.3.1.179, 2.3.1.41)
   no enzyme is linked to this step in the database
25. a 3-oxohexadecanoyl-[acp] + NADPH + H+ => a (3R)-3-hydroxyhexadecanoyl-[acp] + NADP+ (EC 1.1.1.100)
   no enzyme is linked to this step in the database
26. a (3R)-3-hydroxyhexadecanoyl-[acp] => H2O + a (2E)-hexadec-2-enoyl-[acp] (EC 4.2.1.59)
   no enzyme is linked to this step in the database
27. a (2E)-hexadec-2-enoyl-[acp] + NADH + H+ => a palmitoyl-[acp] + NAD+ (EC 1.3.1.9)
   no enzyme is linked to this step in the database
28. a palmitoyl-[acp] + H2O => palmitate + a soluble [acyl-carrier protein] + H+ (EC 3.1.2.14)
   enzyme: palmitoyl-[acyl-carrier-protein] hydrolase, encoded by AL2G24400, AL2G24560, AL1G50030, AL721U10030, AL1G49980
29. palmitate + coenzyme A + ATP => palmitoyl-CoA + diphosphate + AMP (EC 6.2.1.3)
   enzyme: palmitate-CoA ligase, encoded by AL7G29510, AL3G16770, AL3G42020, AL6G45100, AL6G39440, AL4G46800, AL2G10450, AL1G56590, AL2G37800, AL4G46790
30. a dodecanoyl-[acp] + H2O => a soluble [acyl-carrier protein] + laurate + H+ (EC 3.1.2.21)
   no enzyme is linked to this step in the database
   follows step 19
31. laurate + coenzyme A + ATP => lauroyl-CoA + diphosphate + AMP (EC 6.2.1.2, 6.2.1.3)
   no enzyme is linked to this step in the database

Genes (15): AL2G24400, AL2G24560, AL1G50030, AL721U10030, AL1G49980, AL7G29510, AL3G16770, AL3G42020, AL6G45100, AL6G39440, AL4G46800, AL2G10450, AL1G56590, AL2G37800, AL4G46790

Pathway name: palmitate biosynthesis II (bacteria and plants)

Identifier: PWY-5971
Synonyms: palmitate biosynthesis II (bacteria and plant cytoplasm)
Pathway class: Palmitate Biosynthesis
Part of: superpathway of fatty acid biosynthesis II (plant)
Linked pathways: an acetoacetyl-[acp] -> fatty acid biosynthesis initiation I; an octanoyl-[acp] -> lipoate biosynthesis and incorporation I; a (2E)-dec-2-enoyl-[acp] -> (5Z)-dodecenoate biosynthesis I; a (3R)-3-hydroxytetradecanoyl-[acp] -> lipid IVA biosynthesis
Evidence in the reference record: experimental

Summary (from the reference record of this pathway):
Palmitate is one of the most common saturated fatty acids found in animals and plants. It was discovered by Edmond Frémy in 1840 in saponified palm oil, of which it is a major component, and was named "palmitique". Palmitate is synthesized by stepwise condensation of C2 units to a growing acyl chain. Each elongation cycle results in the addition of two carbons to the acyl chain, and consists of four separate reactions. The first step is the condensation of a C2 unit with the nascent [acp]-bound acyl, forming a beta-ketoacyl-[acp] and CO2. This step is followed by reduction to a (3R)-3-hydroxyacyl-[acp], dehydration to a trans-delta2-enoyl-acyl-[acp], and a final reduction to form the elongated fatty acid-[acp]. This chain of event repeats itself several times, until the final product, palmitoyl-[acp], is formed. In plants, condensing enzyme KASI catalyzes the elongation cycle from C4 to C16 carbon length, and uses malonyl-ACP as the donor of C2 units. On the other hand, animals and lower eukaryotes such as yeast use malonyl-CoA as the C2 donor. Palmitoyl-[acp] is further extended to stearoyl-[acp] (see stearate biosynthesis II (bacteria and plants)) by condensing enzyme KASII. Additional specific condensing enzymes are required for further chain elongation to synthesize very long chain fatty acids (see very long chain fatty acid biosynthesis I).
